MapMan bin: Cellular respiration > oxidative phosphorylation > NADH dehydrogenase complex > non-core modules > carbonic anhydrase component (gamma-CA)
Species: Lactuca sativa
Database: MapMan bin assignment (PLAZA 5.0)
Identifier: 2.4.1.4.10
Parent bin: Cellular respiration > oxidative phosphorylation > NADH dehydrogenase complex > non-core modules

Genes assigned to this bin (2):
- Lsat_1_v5_gn_3_76001
- Lsat_1_v5_gn_5_27781
